# Protein modification > glycosylation > O-linked glycosylation > serine/threonine O-linked glycosylation > O-fucosyltransferase (SPY)

Organism: Calamus simplicifolius
Source: MapMan bin assignment (PLAZA 5.0)

Genes assigned to this bin (2):
- CALSI_Maker00018635
- CALSI_Maker00030740

Identifier: 18.1.2.2.1
Parent bin: Protein modification > glycosylation > O-linked glycosylation > serine/threonine O-linked glycosylation
